L-phenylalanine degradation in Pichia membranifaciens NRRL Y-2026

Class: Amino-acid degradation. Proteins placed by automatic annotation (unreviewed entries).

Other members. Genes: PICMEDRAFT_35821 (A0A1E3NGV6)
